Organism: Halomonas icarae. Proteins placed by automatic annotation (unreviewed entries).

Sub-pathway: betaine from betaine aldehyde
Step 1 of 1: betaine-aldehyde dehydrogenase (EC 1.2.1.8); choline dehydrogenase (EC 1.1.99.1). Genes: betA (GRB80_00675, A0A7X4VYF1)
  betaine aldehyde + NAD(+) + H2O = glycine betaine + NADH + 2 H(+) [RHEA:15305]
  choline + A = betaine aldehyde + AH2 [RHEA:17433]
Step 1 of 1: betaine-aldehyde dehydrogenase (EC 1.2.1.8). Genes: betB (GRB80_00680, A0A7X4VW23)
  betaine aldehyde + NAD(+) + H2O = glycine betaine + NADH + 2 H(+) [RHEA:15305]
  betaine aldehyde + NADP(+) + H2O = glycine betaine + NADPH + 2 H(+) [RHEA:30067]

Not placed at a step:
Other members. Genes: betI (GRB80_00685, A0A7X4VW21)

Pathway: betaine biosynthesis via choline pathway (amine and polyamine biosynthesis) in Halomonas icarae.
